One subsystem of EMBL GEMs Thermoanaerobacter italicus Ab9, a genome-scale metabolic model of Thermoanaerobacter italicus Ab9: 13 reactions and 11 genes.
The model file names no subsystems; reactions are grouped by the subsystem or pathway that their identifiers have in BiGG, VMH, KEGG or MetaCyc, so a group may be only a fragment of its pathway.

1. Alanyl aminopeptidase (cys-gly), EC 3.4.13.18
   Cys-Gly + H2O => L-Cysteine + Glycine  (cytosol)
   Genes: WP_012995489.1

2. Cysteine synthase  Thiosulfate, EC 2.5.1.47, 2.5.1.49, 4.2.99.8
   O-Acetyl-L-serine + Reduced thioredoxin + Thiosulfate <=> Acetate + L-Cysteine + H+ + Sulfite + Oxidized thioredoxin  (cytosol)
   Genes: WP_012995072.1

3. Cysteine Desulfhydrase, EC 4.4.1.8
   L-Cysteine + H2O => Hydrogen sulfide + Ammonium + Pyruvate  (cytosol)
   Genes: WP_012995424.1

4. Cysteine synthase, EC 2.5.1.65
   O-Acetyl-L-serine + Hydrogen sulfide => Acetate + L-Cysteine + H+  (cytosol)
   Genes: WP_012995790.1 or WP_012996008.1

5. Cysteine desulfurase
   L-Cysteine => L-Alanine + Sulfur  (cytosol)
   Genes: WP_012995489.1

6. Cysteine synthase, EC 2.5.1.47, 2.5.1.65
   O-Acetyl-L-serine + Hydrogen sulfide => Acetate + L-Cysteine  (cytosol)
   Genes: WP_012995072.1

7. Sulfate adenyltransferase, EC 2.7.7.4
   ATP + GTP + H2O + Sulfate => Adenosine 5'-phosphosulfate + GDP + Phosphate + Diphosphate  (cytosol)
   Genes: WP_012995915.1

8. Adenylyl-sulfate kinase, EC 2.7.1.25
   Adenosine 5'-phosphosulfate + ATP => ADP + H+ + 3'-Phosphoadenylyl sulfate  (cytosol)

9. Phosphoadenylyl-sulfate reductase (thioredoxin), EC 1.8.4.8
   3'-Phosphoadenylyl sulfate + Reduced thioredoxin => 2 H+ + Adenosine 3',5'-bisphosphate + Sulfite + Oxidized thioredoxin  (cytosol)
   Genes: WP_012995104.1

10. 3',5'-bisphosphate nucleotidase, EC 3.1.3.7
   H2O + Adenosine 3',5'-bisphosphate => AMP + Phosphate  (cytosol)
   Genes: WP_012995198.1

11. Phosphoadenylyl-sulfate reductase (glutaredoxin), EC 1.8.4.8
   Glutaredoxin (reduced) + 3'-Phosphoadenylyl sulfate => Glutaredoxin (oxidized) + 2 H+ + Adenosine 3',5'-bisphosphate + Sulfite  (cytosol)
   Genes: WP_012996191.1

12. Serine O-acetyltransferase, EC 2.3.1.30
   Acetyl-CoA + L-Serine <=> O-Acetyl-L-serine + CoA  (cytosol)
   Genes: WP_028991968.1

13. O-acetyl-L-serine sulfhydrylase, EC 2.5.1.47
   O-Acetyl-L-serine + Thiosulfate => Acetate + S-Sulfo-L-cysteine  (cytosol)
   Genes: WP_012995072.1 or WP_012995289.1

Genes: WP_012995072.1, WP_012995489.1, WP_012995198.1, WP_012995424.1, WP_012995790.1, WP_012996008.1, WP_012995104.1, WP_012996191.1, WP_012995915.1, WP_028991968.1, WP_012995289.1

Subsystem: Cysteine Metabolism